MapMan bin: RNA processing > pre-mRNA splicing > U2-type-intron-specific major spliceosome > U2 small nuclear ribonucleoprotein particle (snRNP) > splicing factor 3B complex > component SF3B4
Species: Gossypium hirsutum
Database: MapMan bin assignment (PLAZA 5.0)
Identifier: 16.2.1.2.4.4
Parent bin: RNA processing > pre-mRNA splicing > U2-type-intron-specific major spliceosome > U2 small nuclear ribonucleoprotein particle (snRNP) > splicing factor 3B complex

Genes assigned to this bin (2):
- Gohir.A10G094825
- Gohir.D10G093100
